Organism: Cryobacterium fucosi. Proteins placed by automatic annotation (unreviewed entries).

Sub-pathway: L-leucine from 3-methyl-2-oxobutanoate
Step 1 of 4: 2-isopropylmalate synthase (EC 2.3.3.13). Genes: leuA (E3T48_15895, A0A4R9AW16)
  3-methyl-2-oxobutanoate + acetyl-CoA + H2O = (2S)-2-isopropylmalate + CoA + H(+) [RHEA:21524]
Step 2 of 4: 3-isopropylmalate dehydratase (EC 4.2.1.33). Genes: leuC (E3T48_08845, A0A4R9B8J8), leuD (E3T48_08850, A0A4R9BA00)
  (2R,3S)-3-isopropylmalate = (2S)-2-isopropylmalate [RHEA:32287]
Step 3 of 4: 3-isopropylmalate dehydrogenase (EC 1.1.1.85). Genes: leuB (E3T48_08750, A0A4R9B8A5)
  (2R,3S)-3-isopropylmalate + NAD(+) = 4-methyl-2-oxopentanoate + CO2 + NADH [RHEA:32271]
Step 4 of 4: branched-chain-amino-acid transaminase (EC 2.6.1.42). Genes: E3T48_08755 (A0A4R9B7J6)
  L-isoleucine + 2-oxoglutarate = (S)-3-methyl-2-oxopentanoate + L-glutamate [RHEA:24801]
  L-leucine + 2-oxoglutarate = 4-methyl-2-oxopentanoate + L-glutamate [RHEA:18321]
  L-valine + 2-oxoglutarate = 3-methyl-2-oxobutanoate + L-glutamate [RHEA:24813]

Pathway: L-leucine biosynthesis (amino-acid biosynthesis) in Cryobacterium fucosi.
